MapMan bin: RNA biosynthesis > RNA polymerase II-dependent transcription > MEDIATOR transcription co-activator complex > middle module
Species: Cyanidioschyzon merolae
Database: MapMan bin assignment (Mercator4 X4, Ensembl Plants 39)
Identifier: 15.3.6.2
Parent bin: RNA biosynthesis > RNA polymerase II-dependent transcription > MEDIATOR transcription co-activator complex
Child terms with annotated genes: RNA biosynthesis > RNA polymerase II-dependent transcription > MEDIATOR transcription co-activator complex > middle module > MED31 component (1)

RNA biosynthesis > RNA polymerase II-dependent transcription > MEDIATOR transcription co-activator complex > middle module > MED31 component (1):
CYME_CMH208C
